O-Antigen nucleotide sugar biosynthesis - Erythrobacteraceae bacterium WH01K
KEGG pathway ebk00541
Organism: Erythrobacteraceae bacterium WH01K (Prokaryotes > Bacteria > Alphaproteobacteria > unclassified Erythrobacteraceae)
Genes are placed on KEGG's reference pathway by orthology. The organism may not use every step.
Only part of this genome's gene assignments is listed here.
Class: Metabolism > Glycan biosynthesis and metabolism

## dTDP-L-Rha biosynthesis, Glc-1P => dTDP-L-Rha (module M00793, complete in this genome)
1. D-Glucose 1-phosphate => dTDP-glucose. dTTP + D-Glucose 1-phosphate <=> Diphosphate + dTDP-glucose (R02328, EC 2.7.7.24). Catalysed by glucose-1-phosphate thymidylyltransferase: rfbA (PF049_02185).
2. dTDP-glucose => dTDP-4-oxo-6-deoxy-D-glucose. dTDP-glucose <=> dTDP-4-oxo-6-deoxy-D-glucose + H2O (R06513, EC 4.2.1.46). Catalysed by dTDP-glucose 4,6-dehydratase: rfbB (PF049_01715).
3. dTDP-4-oxo-6-deoxy-D-glucose <=> dTDP-4-dehydro-beta-L-rhamnose (R06514, EC 5.1.3.13). Catalysed by dTDP-4-dehydrorhamnose 3,5-epimerase: rfbC (PF049_01710).
4. dTDP-4-dehydro-beta-L-rhamnose => dTDP-L-rhamnose. dTDP-L-rhamnose + NADP+ <=> dTDP-4-dehydro-beta-L-rhamnose + NADPH + H+ (R02777, EC 1.1.1.133). Catalysed by dTDP-4-dehydrorhamnose reductase: rfbD (PF049_01720).

## Further reactions
- UDP-N-acetyl-alpha-D-glucosamine <=> UDP-N-acetyl-D-mannosamine (R00420, EC 5.1.3.14). Catalysed by UDP-N-acetylglucosamine 2-epimerase (non-hydrolysing): wecB (PF049_02170).
- D-Glucose 1-phosphate <=> UDP-glucose. UTP + D-Glucose 1-phosphate <=> Diphosphate + UDP-glucose (R00289, EC 2.7.7.9). Catalysed by UTP--glucose-1-phosphate uridylyltransferase: galU (PF049_03065).
- N-Acetyl-alpha-D-glucosamine 1-phosphate => UDP-N-acetyl-alpha-D-glucosamine. UTP + N-Acetyl-alpha-D-glucosamine 1-phosphate <=> Diphosphate + UDP-N-acetyl-alpha-D-glucosamine (R00416, EC 2.7.7.23). Catalysed by bifunctional UDP-N-acetylglucosamine pyrophosphorylase / glucosamine-1-phosphate N-acetyltransferase: glmU (PF049_11485).

## Modules complete in this genome
- dTDP-L-Rha biosynthesis, Glc-1P => dTDP-L-Rha (M00793)
- UDP-ManNAcA biosynthesis, UDP-GlcNAc => UDP-ManNAcA (M01014)
